L-asparagine biosynthesis I

Organism: Fragaria vesca subsp. Vesca
Source: Fvesca_vescaCyc enzyme list, placed on PMN pathways by enzyme name (computationally predicted pathway/genome database)

Identifier: ASPARAGINE-BIOSYNTHESIS
Pathway class: L-asparagine Biosynthesis
Part of: superpathway of L-asparagine biosynthesis
Linked pathways: L-aspartate -> L-aspartate biosynthesis
Evidence in the reference record: experimental

Summary (from the reference record of this pathway):
In addition to be a building block for protein synthesis, asparagine, along with glutamate, glutamine, and aspartate are used to transport nitrogen through out the plant, and they represent 70% total free amino acids in Arabidopsis. Nitrogen is first assimilated from the soil into glutamine and glutamate via glutamine synthetase and glutamate synthase, and later into aspartate and asparagine via aspartate aminotransferase and asparagine synthetase. There are six genes in Arabidopsis that encode aspartate aminotransferase, two for the cytosolic isoform (ASP2 and ASP4), two (ASP5 and AtAAT) for the chloroplast, one (ASP1) for mitochondrial, and one (ASP3) for peroxisomal. ASP2 encodes the major cytosolic isoform. It is responsible for synthesizing the bulk of aspartate in the light, which supplies the precursor for asparagine synthesis in the dark[PMID 12068109]. The chloroplast, mitochondrial and peroxisomal isoforms, along with malate dehydrogenase, are predicted to be involved in shuttling reducing powers (NADH) between subcellular compartments via the malate-aspartate shuttle[PMID 16623902]. There are three genes in Arabidopsis encoding asparagine synthetase. ASN1 and ASN2 are the predominantly expressed genes, and they are mainly detected in the shoots. ASN1 is indicated to be involved in asparagine synthesis in the dark, for nitrogen storage and transport. ASN2 is predicted to be involved in asparagine synthesis in the light, for protein biosynthesis, or for ammonia detoxification under ammonia rich conditions[PMID 9881155].

Steps:
1. ATP + L-aspartate + L-glutamine + H2O => AMP + diphosphate + L-asparagine + L-glutamate + H+ (EC 6.3.5.4; ASNSYNB-RXN)
   enzyme: L-aspartate:L-glutamine amido-ligase (AMP-forming), encoded by FvH4_3g38970, FvH4_4g29880, FvH4_1g20910, FvH4_1g29202

Genes (4): FvH4_3g38970, FvH4_4g29880, FvH4_1g20910, FvH4_1g29202
